Ribosome - Fusobacterium animalis 7_1
KEGG pathway fne03010
Organism: Fusobacterium animalis 7_1 (Prokaryotes > Bacteria > Fusobacteriota > Fusobacterium)
Projected from a reference pathway through KEGG orthologs, so not all of it need apply to this organism.
Class: Genetic Information Processing > Translation

Genes
- FSDG_04046: 16S ribosomal RNA [K01977]
- FSDG_04049: 16S ribosomal RNA [K01977]
- FSDG_04054: 16S ribosomal RNA [K01977]
- FSDG_04057: 16S ribosomal RNA [K01977]
- FSDG_04060: 16S ribosomal RNA [K01977]
- FSDG_04047: 23S ribosomal RNA [K01980]
- FSDG_04050: 23S ribosomal RNA [K01980]
- FSDG_04053: 23S ribosomal RNA [K01980]
- FSDG_04056: 23S ribosomal RNA [K01980]
- FSDG_04059: 23S ribosomal RNA [K01980]
- FSDG_04048: 5S ribosomal RNA [K01985]
- FSDG_04051: 5S ribosomal RNA [K01985]
- FSDG_04052: 5S ribosomal RNA [K01985]
- FSDG_04055: 5S ribosomal RNA [K01985]
- FSDG_04058: 5S ribosomal RNA [K01985]
- FSDG_01904: 30S ribosomal protein S2 [K02967]
- FSDG_01707: 30S ribosomal protein S3 [K02982]
- FSDG_00174: 30S ribosomal protein S4 [K02986]
- FSDG_01718: 30S ribosomal protein S5 [K02988]
- FSDG_01896: 30S ribosomal protein S6 [K02990]
- FSDG_01627: 30S ribosomal protein S7 [K02992]
- FSDG_01715: 30S ribosomal protein S8 [K02994]
- FSDG_00053: 30S ribosomal protein S9 [K02996]
- FSDG_01700: 30S ribosomal protein S10 [K02946]
- FSDG_00173: 30S ribosomal protein S11 [K02948]
- FSDG_01626: 30S ribosomal protein S12 [K02950]
- FSDG_00172: 30S ribosomal protein S13 [K02952]
- FSDG_01714: 30S ribosomal protein S14 [K02954]
- FSDG_02367: 30S ribosomal protein S15 [K02956]
- FSDG_01293: 30S ribosomal protein S16 [K02959]
- FSDG_01710: 30S ribosomal protein S17 [K02961]
- FSDG_01897: 30S ribosomal protein S18 [K02963]
- FSDG_01705: 30S ribosomal protein S19 [K02965]
- FSDG_01953: 30S ribosomal protein S20 [K02968]
- FSDG_02145: 50S ribosomal protein L1 [K02863]
- FSDG_01704: 50S ribosomal protein L2 [K02886]
- FSDG_01701: 50S ribosomal protein L3 [K02906]
- FSDG_01702: 50S ribosomal protein L4 [K02926]
- FSDG_01713: 50S ribosomal protein L5 [K02931]
- FSDG_01716: 50S ribosomal protein L6 [K02933]
- FSDG_02034: 50S ribosomal protein L9 [K02939]
- FSDG_02144: 50S ribosomal protein L10 [K02864]
- FSDG_02146: 50S ribosomal protein L11 [K02867]
- FSDG_02143: 50S ribosomal protein L7/L12 [K02935]
- FSDG_00052: ribosomal protein L13 [K02871]
- FSDG_01711: 50S ribosomal protein L14 [K02874]
- FSDG_01720: 50S ribosomal protein L15 [K02876]
- FSDG_01708: 50S ribosomal protein L16 [K02878]
- FSDG_00176: 50S ribosomal protein L17 [K02879]
- FSDG_01717: 50S ribosomal protein L18 [K02881]
- FSDG_01801: 50S ribosomal protein L19 [K02884]
- FSDG_00048: 50S ribosomal protein L20 [K02887]
- FSDG_00834: 50S ribosomal protein L21 [K02888]
- FSDG_01706: 50S ribosomal protein L22 [K02890]
- FSDG_01703: 50S ribosomal protein L23 [K02892]
- FSDG_01712: 50S ribosomal protein L24 [K02895]
- FSDG_00832: 50S ribosomal protein L27 [K02899]
- FSDG_01230: 50S ribosomal protein L28 [K02902]
- FSDG_01709: 50S ribosomal protein L29 [K02904]
- FSDG_01719: 50S ribosomal protein L30 [K02907]
- FSDG_01056: 50S ribosomal protein L31 [K02909]
- FSDG_01351: 50S ribosomal protein L32 [K02911]
- FSDG_02149: 50S ribosomal protein L33 [K02913]
- FSDG_02226: 50S ribosomal protein L34 [K02914]
- FSDG_00049: 50S ribosomal protein L35 [K02916]
- FSDG_00171: 50S ribosomal protein L36 [K02919]
